GAPFILLING (hanpo-GEM): Glyoxylate and dicarboxylate metabolism
Organism: Ogataea polymorpha
29 reactions and 25 genes.

1. acetyl-CoA C-acetyltransferase (r_0103), EC 2.3.1.9
   2 acetyl-CoA <-> acetoacetyl-CoA + coenzyme A  (cytoplasm)
   Genes: Hanpo2_16634
   Note: Included by getModelFromHomology

2. catalase (r_0255), EC 1.11.1.6
   2 hydrogen peroxide -> 2 H2O + oxygen  (cytoplasm)
   Genes: Hanpo2_95533
   Note: Included by getModelFromHomology

3. catalase (r_0256), EC 1.11.1.6
   2 hydrogen peroxide -> 2 H2O + oxygen  (peroxisome)
   Genes: Hanpo2_95533
   Note: Included by getModelFromHomology

4. citrate to cis-aconitate(3-), cytoplasmic (r_0303), EC 4.2.1.3
   citrate <-> cis-aconitate + H2O  (cytoplasm)
   Genes: Hanpo2_17490 or Hanpo2_86856
   Note: Included by getModelFromHomology

5. cis-aconitate(3-) to isocitrate (r_2305), EC 4.2.1.3
   cis-aconitate + H2O <-> isocitrate  (cytoplasm)
   Genes: Hanpo2_17490 or Hanpo2_86856
   Note: Included by getModelFromHomology

6. isocitrate lyase (r_0662), EC 4.1.3.1, 4.1.3.30
   isocitrate -> glyoxylate + succinate  (cytoplasm)
   Genes: Hanpo2_17519 or Hanpo2_23470 or Hanpo2_86209
   Note: Included by getModelFromHomology

7. alanine glyoxylate aminotransferase (r_0156), EC 2.6.1.44
   glyoxylate + L-alanine -> L-glycine + pyruvate  (cytoplasm)
   Genes: Hanpo2_99179
   Note: Included by getModelFromHomology

8. glycine hydroxymethyltransferase (r_0502), EC 2.1.2.1
   L-serine + THF <-> 5,10-methylenetetrahydrofolate + H2O + L-glycine  (cytoplasm)
   Genes: Hanpo2_16103 or Hanpo2_24994
   Note: Included by getModelFromHomology

9. malate synthase (r_0716), EC 2.3.3.9
   acetyl-CoA + glyoxylate + H2O -> (S)-malate + coenzyme A + H+  (cytoplasm)
   Genes: Hanpo2_98584
   Note: Included by getModelFromHomology

10. malate dehydrogenase, cytoplasmic (r_0714), EC 1.1.1.37
   (S)-malate + NAD <-> H+ + NADH + oxaloacetate  (cytoplasm)
   Genes: Hanpo2_16957 or Hanpo2_83598
   Note: Included by getModelFromHomology

11. formate dehydrogenase (r_0445), EC 1.2.1.2
   formate + NAD -> carbon dioxide + NADH  (cytoplasm)
   Genes: Hanpo2_16510 or Hanpo2_80896
   Note: Included by getModelFromHomology

12. glutamine synthetase (r_0476), EC 6.3.1.2
   ammonium + ATP + L-glutamate -> ADP + H+ + L-glutamine + phosphate  (cytoplasm)
   Genes: Hanpo2_15336
   Note: Included by getModelFromHomology

13. glycine hydroxymethyltransferase (r_0503), EC 2.1.2.1
   L-serine + THF <-> 5,10-methylenetetrahydrofolate + H2O + L-glycine  (mitochondrion)
   Genes: Hanpo2_16103 or Hanpo2_24994
   Note: Included by getModelFromHomology

14. malate dehydrogenase (r_0713), EC 1.1.1.37
   (S)-malate + NAD <-> H+ + NADH + oxaloacetate  (mitochondrion)
   Genes: Hanpo2_16957 or Hanpo2_83598
   Note: Included by getModelFromHomology

15. 2-methylcitrate synthase (r_0028), EC 2.3.3.1
   H2O + oxaloacetate + propionyl-CoA -> 2-methylcitrate + coenzyme A + H+  (mitochondrion)
   Genes: Hanpo2_16058
   Note: Included by getModelFromHomology

16. citrate synthase (r_0300), EC 2.3.3.1
   acetyl-CoA + H2O + oxaloacetate -> citrate + coenzyme A + H+  (mitochondrion)
   Genes: Hanpo2_16058
   Note: Included by getModelFromHomology

17. citrate to cis-aconitate(3-) (r_0302), EC 4.2.1.3
   citrate <-> cis-aconitate + H2O  (mitochondrion)
   Genes: Hanpo2_17490 or Hanpo2_86856
   Note: Included by getModelFromHomology

18. cis-aconitate(3-) to isocitrate (r_0280), EC 4.2.1.3
   cis-aconitate + H2O <-> isocitrate  (mitochondrion)
   Genes: Hanpo2_17490 or Hanpo2_86856
   Note: Included by getModelFromHomology

19. malate synthase (r_0717), EC 2.3.3.9
   acetyl-CoA + glyoxylate + H2O -> (S)-malate + coenzyme A + H+  (peroxisome)
   Genes: Hanpo2_98584
   Note: Included by getModelFromHomology

20. malate dehydrogenase, peroxisomal (r_0715), EC 1.1.1.37
   (S)-malate + NAD <-> H+ + NADH + oxaloacetate  (peroxisome)
   Genes: Hanpo2_16957 or Hanpo2_83598
   Note: Included by getModelFromHomology

21. citrate synthase, peroxisomal (r_0301), EC 2.3.3.16
   acetyl-CoA + H2O + oxaloacetate -> citrate + coenzyme A + H+  (peroxisome)
   Genes: Hanpo2_16058
   Note: Included by getModelFromHomology

22. methylisocitrate lyase (r_0734), EC 4.1.3.30
   (2S,3R)-3-hydroxybutane-1,2,3-tricarboxylic acid -> pyruvate + succinate  (mitochondrion)
   Genes: Hanpo2_17519 or Hanpo2_23470 or Hanpo2_86209
   Note: Included by getModelFromHomology

23. pyruvate dehydrogenase (r_0961), EC 1.2.4.1, 1.8.1.4, 2.3.1.12
   coenzyme A + NAD + pyruvate -> acetyl-CoA + carbon dioxide + NADH  (mitochondrion)
   Genes: (Hanpo2_15670 and Hanpo2_16822 and Hanpo2_91309 and Hanpo2_16409 and Hanpo2_15951) or Hanpo2_16409 or Hanpo2_17478
   Note: Included by getModelFromHomology

24. acetyl-CoA C-acetyltransferase (r_0104), EC 2.3.1.9
   2 acetyl-CoA <-> acetoacetyl-CoA + coenzyme A  (mitochondrion)
   Genes: Hanpo2_16634
   Note: Included by getModelFromHomology

25. acetyl-CoA C-acetyltransferase (r_0104_hpo), EC 2.3.1.9
   2 acetyl-CoA -> acetoacetyl-CoA + coenzyme A  (mitochondrion)
   Genes: Hanpo2_16634 or Hanpo2_16634 or Hanpo2_16634 or Hanpo2_93183 or Hanpo2_16634 or Hanpo2_93183
   Note: Included by getModelFromHomology

26. acetyl-CoA C-acetyltransferase (r_0103_hpo), EC 2.3.1.9
   2 acetyl-CoA -> acetoacetyl-CoA + coenzyme A  (cytoplasm)
   Genes: Hanpo2_16634 or Hanpo2_16634 or Hanpo2_16634 or Hanpo2_93183 or Hanpo2_16634 or Hanpo2_93183
   Note: Included by getModelFromHomology

27. glycine-cleavage complex (lipoamide) (r_0505), EC 1.2.4.2, 1.4.4.2, 1.8.1.4, 2.1.2.10, 2.3.1.61
   dihydrolipoamide + NAD -> H+ + lipoamide + NADH  (mitochondrion)
   Genes: (Hanpo2_17478 and Hanpo2_91309 and Hanpo2_17421) or Hanpo2_17421 or (Hanpo2_17478 and Hanpo2_91309 and Hanpo2_17421)
   Note: Included by getModelFromHomology

28. oxoglutarate dehydrogenase (lipoamide) (r_0832), EC 1.2.4.2, 1.8.1.4, 2.3.1.61
   2-oxoglutarate + H+ + lipoamide -> carbon dioxide + S(8)-succinyldihydrolipoamide  (mitochondrion)
   Genes: (Hanpo2_17478 and Hanpo2_91309 and Hanpo2_17421) or Hanpo2_17421 or (Hanpo2_17478 and Hanpo2_91309 and Hanpo2_17421)
   Note: Included by getModelFromHomology

29. oxoglutarate dehydrogenase (dihydrolipoamide S-succinyltransferase) (r_0831), EC 1.2.4.2, 1.8.1.4, 2.3.1.61
   coenzyme A + S(8)-succinyldihydrolipoamide -> dihydrolipoamide + succinyl-CoA  (mitochondrion)
   Genes: (Hanpo2_17478 and Hanpo2_91309 and Hanpo2_17421) or Hanpo2_17421 or (Hanpo2_17478 and Hanpo2_91309 and Hanpo2_17421)
   Note: Included by getModelFromHomology